730.57 (emmamglass/Bacterial_Pathogens_GENRE_Database): Aminoacyl-tRNA biosynthesis
Organism: Pseudactinobacillus ducreyi
19 reactions and 25 genes.
The model file names no subsystems; reactions are grouped by the subsystem or pathway that their identifiers have in BiGG, VMH, KEGG or MetaCyc, so a group may be only a fragment of its pathway.
The model names genes by KEGG entries, such as hdu:HD_1404. These are probably homologs, not this organism's own genes.

reaction | equation | compartment | EC | gene rule | PMID
L-Glutamine:tRNA(Gln) ligase (AMP-forming) | tRNA(Gln) + ATP + L-Glutamine <-> Gln-tRNA(Gln) + AMP + PPi + H+ | cytosol | 6.1.1.18 | hdu:HD_1404 | -
Glycine:tRNA(Gly) ligase (AMP-forming) | tRNA(Gly) + ATP + Glycine <-> Glycyl-tRNA(Gly) + PPi + AMP + H+ | cytosol | 6.1.1.14 | hdu:HD_1942 or hdu:HD_1943 | -
L-Cysteine:tRNA(Cys) ligase (AMP-forming) | tRNA(Cys) + ATP + L-Cysteine <-> L-Cysteinyl-tRNA(Cys) + PPi + AMP + H+ | cytosol | 6.1.1.16 | gdi:GDI2199 or hdu:HD_1093 | -
L-Serine:tRNA(Ser) ligase (AMP-forming) | tRNA(Ser) + ATP + L-Serine <-> L-Seryl-tRNA(Ser) + PPi + AMP + 2 H+ | cytosol | 6.1.1.11 | hdu:HD_1133 | -
L-Methionine:tRNAMet ligase (AMP-forming) | tRNA(Met) + ATP + L-Methionine <-> PPi + AMP + H+ + L-Methionyl-tRNA | cytosol | 6.1.1.10 | hdu:HD_1054 | -
Isoleucyl-tRNA synthetase | L-Isoleucine + tRNA(Ile) + ATP <-> L-Isoleucyl-tRNA(Ile) + PPi + AMP + H+ | cytosol | 6.1.1.5 | gxl:H845_2502 or hdu:HD_0272 | -
L-Leucine:tRNA(Leu) ligase (AMP-forming) | L-Leucine + tRNA(Leu) + ATP <-> L-Leucyl-tRNA + PPi + AMP + H+ | cytosol | 6.1.1.4 | hdu:HD_1132 | -
L-Valine:tRNAVal ligase (AMP-forming) | L-Valine + tRNA(Val) + ATP <-> L-Valyl-tRNA(Val) + PPi + AMP + H+ | cytosol | 6.1.1.9 | hdu:HD_0669 | -
Asparaginyl-Trna Synthetase, Miotchondrial | L-Asparagine + tRNA(Asn) + ATP <-> Asn-tRNA(Asn) + PPi + AMP + H+ | cytosol | 6.1.1.22 | hdu:HD_1411 | -
L-Threonine:tRNA(Thr) ligase (AMP-forming) | L-Threonine + tRNA(Thr) + ATP <-> L-Threonyl-tRNA(Thr) + PPi + AMP + 2 H+ | cytosol | 6.1.1.3 | hdu:HD_1803 | -
Arginyl-tRNA synthetase | tRNA(Arg) + ATP + L-Arginine <-> L-Arginyl-tRNA + PPi + AMP + H+ | cytosol | 6.1.1.19 | hdu:HD_0268 | -
Histidyl-tRNA synthetase | L-Histidine + tRNA(His) + ATP <-> L-Histidyl-tRNA(His) + PPi + AMP + H+ | cytosol | 6.1.1.21 | hdu:HD_1039 | -
Alanine---Trna Ligase | tRNA(Ala) + ATP + L-Alanine <-> L-Alanyl-tRNA + PPi + AMP + H+ | cytosol | 6.1.1.7 | hdu:HD_1429 | -
L-Proline:tRNA(Pro) ligase (AMP-forming) | tRNA(Pro) + ATP + L-Proline <-> L-Prolyl-tRNA(Pro) + PPi + AMP + 2 H+ | cytosol | 6.1.1.15 | arh:AHiyo8_14170 or hdu:HD_1919 | -
L-Tyrosine:tRNA(Tyr) ligase (AMP-forming) | tRNA(Tyr) + ATP + L-Tyrosine <-> L-Tyrosyl-tRNA(Tyr) + PPi + AMP + H+ | cytosol | 6.1.1.1 | hdu:HD_0693 | -
L-Phenylalanine:tRNA(Ala) ligase (AMP-forming) | tRNA(Phe) + ATP + L-Phenylalanine <-> L-Phenylalanyl-tRNA(Phe) + PPi + AMP + H+ | cytosol | 6.1.1.20 | hdu:HD_1483 or hdu:HD_1484 | -
Aspartyl-tRNA synthetase | tRNA(Asp) + ATP + L-Aspartate <-> L-Aspartyl-tRNA(Asp) + PPi + AMP + H+ | cytosol | 6.1.1.12, 6.1.1.23 | hdu:HD_0599 | -
L-Tryptophan -tRNA(Trp) ligase (AMP-forming) | L-Tryptophan + tRNA(Trp) + ATP <-> L-Tryptophanyl-tRNA(Trp) + PPi + AMP + H+ | cytosol | 6.1.1.2 | hdu:HD_0177 | -
L-Lysine:tRNALys ligase (AMP-forming) | tRNA(Lys) + ATP + L-Lysine <-> L-Lysyl-tRNA + PPi + AMP | cytosol | 6.1.1.6 | hdu:HD_1318 or msz:MSSIH_0640 | -

Genes: hdu:HD_1404, hdu:HD_1942, hdu:HD_1943, gdi:GDI2199, hdu:HD_1093, hdu:HD_1133, hdu:HD_1054, gxl:H845_2502, hdu:HD_0272, hdu:HD_1132, hdu:HD_0669, hdu:HD_1411, hdu:HD_1803, hdu:HD_0268, hdu:HD_1039, hdu:HD_1429, arh:AHiyo8_14170, hdu:HD_1919, hdu:HD_0693, hdu:HD_1483, hdu:HD_1484, hdu:HD_0599, hdu:HD_0177, hdu:HD_1318, msz:MSSIH_0640